One subsystem of EMBL GEMs Streptomyces yerevanensis NRRL B 16943, a genome-scale metabolic model of Streptomyces yerevanensis NRRL B 16943: 3 reactions and 6 genes.
The model file names no subsystems; reactions are grouped by the subsystem or pathway that their identifiers have in BiGG, VMH, KEGG or MetaCyc, so a group may be only a fragment of its pathway.

1. Glycolate oxidase, EC 1.1.3.15
   Glycolate + O2 → Glyoxylate + Hydrogen peroxide  (cytosol)
   Genes: WP_033325732.1 or WP_033325912.1

2. Glyoxylate oxidase
   Glyoxylate + H2O + NAD+ → 2 H+ + NADH + Oxalate  (cytosol)
   Genes: WP_033318485.1 or WP_033321685.1 or WP_033322886.1

3. Glycine oxidase, EC 1.4.3.19, 1.4.3.3
   Glycine + H2O + O2 → Glyoxylate + Hydrogen peroxide + Ammonium  (cytosol)
   Genes: WP_033318243.1

Subsystem: Glyoxylate and dicarboxylate metabolism